Organism: Mucilaginibacter pineti. Proteins placed by automatic annotation (unreviewed entries).

Member: galactokinase (EC 2.7.1.6). Genes: galK (SAMN05216464_10315, A0A1G6YMT9)
  alpha-D-galactose + ATP = alpha-D-galactose 1-phosphate + ADP + H(+) [RHEA:13553]
Member: UDP-glucose--hexose-1-phosphate uridylyltransferase (EC 2.7.7.12). Genes: SAMN05216464_11236 (A0A1G7HVC8)
  alpha-D-galactose 1-phosphate + UDP-alpha-D-glucose = alpha-D-glucose 1-phosphate + UDP-alpha-D-galactose [RHEA:13989]
Member: UDP-glucose 4-epimerase (EC 5.1.3.2). Genes: SAMN05216464_107162 (A0A1G7DWT3)
  UDP-alpha-D-glucose = UDP-alpha-D-galactose [RHEA:22168]

Pathway: galactose metabolism (carbohydrate metabolism) in Mucilaginibacter pineti.
